Organism: Marichromatium purpuratum 984. Proteins placed by automatic annotation (unreviewed entries).

Sub-pathway: protoheme from protoporphyrin-IX
Step 1 of 1: protoporphyrin ferrochelatase (EC 4.98.1.1); coproporphyrin ferrochelatase (EC 4.99.1.9). Genes: hemH (MARPU_14560, W0E784)
  heme b + 2 H(+) = protoporphyrin IX + Fe(2+) [RHEA:22584]
  Fe-coproporphyrin III + 2 H(+) = coproporphyrin III + Fe(2+) [RHEA:49572]

Pathway: protoheme biosynthesis (porphyrin-containing compound metabolism) in Marichromatium purpuratum 984.
